One subsystem of 86105.3 (emmamglass/ProbioticsAndWomensHealth), a genome-scale metabolic model of Candidatus Jidaibacter acanthamoebae: 12 reactions and 9 genes.
The model file names no subsystems; reactions are grouped by the subsystem or pathway that their identifiers have in BiGG, VMH, KEGG or MetaCyc, so a group may be only a fragment of its pathway.
Gene identifiers with a prefix, such as eaa:I862_00725, appear to be sequence matches in KEGG and can belong to other species.

- NADP + 2-C-methyl-D-erythritol4-phosphate ⇌ NADPH + 1-deoxy-D-xylulose5-phosphate + H+ in the cytosol. 1-Deoxy-D-xylulose-5-phosphate isomeroreductase (EC 1.1.1.267), encoded by eaa:I862_00725.
- 2-C-methyl-D-erythritol2-4-cyclodiphosphate + 2 H+ + 2 Reducedferredoxin ⇌ 1-Hydroxy-2-methyl-2-butenyl 4-diphosphate + H2O + 2 Oxidizedferredoxin in the cytosol. (E)-4-hydroxy-3-methylbut-2-en-1-yl-diphosphate:oxidized ferredoxin (EC 1.17.7.1), encoded by eaa:I862_04840.
- NADH + H+ + 1-Hydroxy-2-methyl-2-butenyl 4-diphosphate → H2O + NAD + DMAPP in the cytosol. (E)-4-hydroxy-3-methylbut-2-en-1-yl diphosphate reductase (EC 1.17.1.2), encoded by eaa:I862_06325 or sth:STH1670.
- DMAPP + Isopentenyldiphosphate → PPi + H+ + Geranyldiphosphate in the cytosol. (2E,6E)-farnesyl diphosphate synthetase (EC 2.5.1.1), encoded by eaa:I862_03960.
- Geranyldiphosphate + Isopentenyldiphosphate → Farnesyldiphosphate + PPi + H+ in the cytosol. (2E,6E)-farnesyl diphosphate synthase (EC 2.5.1.10), encoded by eaa:I862_03960.
- 5 Isopentenyldiphosphate + Farnesyldiphosphate → Farnesylfarnesylgeraniol + 5 PPi + 5 H+ in the cytosol. (2E,6E)-Farnesyl-Diphosphate:Isopentenyl-Diphosphate Farnesyltranstransferase (Adding 5 Isopentenyl Units) (EC 2.5.1.90), encoded by eaa:I862_06245.
- NADPH + H+ + 1-Hydroxy-2-methyl-2-butenyl 4-diphosphate → H2O + NADP + Isopentenyldiphosphate in the cytosol. (E)-4-hydroxy-3-methylbut-2-en-1-yl diphosphate reductase (EC 1.17.1.2), encoded by eaa:I862_06325 or sth:STH1670.
- 7 Isopentenyldiphosphate + trans,trans,cis-Geranylgeranyl diphosphate → Bactoprenyl diphosphate + 7 PPi + 7 H+ in the cytosol. Di-Trans,Poly-Cis-Decaprenyl-Diphosphate:Isopentenyl-Diphosphate (EC 2.5.1.31), encoded by eaa:I862_00740.
- Isopentenyl phosphate + ATP + H+ ⇌ ADP + Isopentenyldiphosphate in the cytosol. Isopentenyl Phosphate Kinase (EC 2.7.4.-, 2.7.4.26), no gene assigned.
- CMP + 2-C-methyl-D-erythritol2-4-cyclodiphosphate → 2-phospho-4--cytidine5-diphospho-2-C-methyl-D-erythritol in the cytosol. 2-C-methyl-D-erythritol 2,4-cyclodiphosphate synthase (EC 4.6.1.12), encoded by eaa:I862_05260.
- 4--cytidine5-diphospho-2-C-methyl-D-erythritol + ATP ⇌ ADP + H+ + 2-phospho-4--cytidine5-diphospho-2-C-methyl-D-erythritol in the cytosol. Cdp-Me Kinase (EC 2.7.1.148), encoded by eaa:I862_04155.
- Mevalonic acid + 2 NADP + CoA ⇌ 2 NADPH + 2 H+ + HMG-CoA in the cytosol. (R)-Mevalonate:NADP+ oxidoreductase (CoA acylating) (EC 1.1.1.34), no gene assigned.

Genes: eaa:I862_00725, eaa:I862_00740, eaa:I862_03960, eaa:I862_04840, eaa:I862_05260, eaa:I862_06325, sth:STH1670, eaa:I862_06245, eaa:I862_04155

Subsystem: Terpenoid backbone biosynthesis